Pathway: Streptomycin biosynthesis - Pseudobutyrivibrio xylanivorans
KEGG pathway pxv00521
Organism: Pseudobutyrivibrio xylanivorans (Prokaryotes > Bacteria > Clostridia > Pseudobutyrivibrio)
Genes are placed on KEGG's reference pathway by orthology. The organism may not use every step.
Class: Metabolism > Biosynthesis of other secondary metabolites

dTDP-L-Rha biosynthesis, Glc-1P => dTDP-L-Rha (module M00793, complete in this genome)
(1) D-Glucose 1-phosphate => dTDP-glucose. dTTP + D-Glucose 1-phosphate <=> Diphosphate + dTDP-glucose (R02328, EC 2.7.7.24). Catalysed by glucose-1-phosphate thymidylyltransferase: rfbA (FXF36_03450).
(2) dTDP-glucose => dTDP-4-oxo-6-deoxy-D-glucose. dTDP-glucose <=> dTDP-4-oxo-6-deoxy-D-glucose + H2O (R06513, EC 4.2.1.46). Catalysed by dTDP-glucose 4,6-dehydratase: rfbB (FXF36_03065).
(3) dTDP-4-oxo-6-deoxy-D-glucose <=> dTDP-4-dehydro-beta-L-rhamnose (R06514, EC 5.1.3.13). Catalysed by dTDP-4-dehydrorhamnose 3,5-epimerase: rfbC (FXF36_03445).
(4) dTDP-4-dehydro-beta-L-rhamnose => dTDP-L-rhamnose. dTDP-L-rhamnose + NADP+ <=> dTDP-4-dehydro-beta-L-rhamnose + NADPH + H+ (R02777, EC 1.1.1.133). Catalysed by dTDP-4-dehydrorhamnose reductase: rfbD (FXF36_03455).

Further reactions
  D-Glucose 1-phosphate <=> D-Glucose 6-phosphate (R08639, EC 5.4.2.2). Catalysed by phosphoglucomutase: FXF36_08475, FXF36_09940.
  D-Glucose => D-Glucose 6-phosphate. ATP + D-Glucose <=> ADP + D-Glucose 6-phosphate (R00299, EC 2.7.1.2). Catalysed by glucokinase: FXF36_09375.

Modules complete in this genome
  dTDP-L-Rha biosynthesis, Glc-1P => dTDP-L-Rha (M00793)
